KDO(2)-lipid A biosynthesis in Oceanisphaera arctica

Class: Glycolipid biosynthesis. Proteins placed by automatic annotation (unreviewed entries).

Sub-pathway: KDO(2)-lipid A from CMP-3-deoxy-D-manno-octulosonate and lipid IV(A)
Step 3 of 4: Kdo2-lipid IVA acyltransferase (EC 2.3.1.241). Genes: lpxL (UN63_05310, A0A2P5TP77)
  an alpha-Kdo-(2->4)-alpha-Kdo-(2->6)-lipid IVA + a fatty acyl-[ACP] = an alpha-Kdo-(2->4)-alpha-Kdo-(2->6)-(acyl)-lipid IVA + holo-[ACP] [RHEA:69396]
Step 4 of 4: acyl-Kdo2-lipid IVA acyltransferase (EC 2.3.1.243). Genes: lpxM (UN63_01870, A0A2P5TR70)
  an alpha-Kdo-(2->4)-alpha-Kdo-(2->6)-(acyl)-lipid IVA + a fatty acyl-[ACP] = an alpha-Kdo-(2->4)-alpha-Kdo-(2->6)-lipid A + holo-[ACP] [RHEA:69400]

Not placed at a step:
Other members. Genes: acpP (UN63_12910, A0A2P5TJY2)
